Organism: Cicer arietinum
Source: PlantRegMap
Method: promoter motif matches that lie in conserved elements or pass the FunTFBS conservation filter

Targets with a functional binding site (FunTFBS) (31):
LOC101488580, LOC101489989, LOC101490065, LOC101490238, LOC101491218, LOC101491309, LOC101492618, LOC101492811, LOC101494914, LOC101496052, LOC101496548, LOC101497109, LOC101498058, LOC101498753, LOC101499178, LOC101499358, LOC101500811, LOC101501496, LOC101503709, LOC101504217, LOC101504254, LOC101505463, LOC101506591, LOC101508066, LOC101509397,
LOC101511162, LOC101511581, LOC101513344, LOC101513487, LOC105851834, LOC105852110

Targets with a motif in a conserved element (64):
LOC101499809, LOC101500081, LOC101489367, LOC101499680, LOC101513841, LOC101502996, LOC101491226, LOC101510668, LOC101498191, LOC101508400, LOC101504550, LOC101511442, LOC101511872, LOC101504600, LOC101495454, LOC101495054, LOC105852711, LOC101506838, LOC101489664, LOC101505372, LOC101507944, LOC101491463, LOC101492806, TRNAT-CGU, LOC101515034,
LOC101494719, LOC101515111, LOC105852203, LOC101501888, LOC101498183, LOC101499740, LOC101494725, LOC101488853, LOC101501192, LOC101498057, LOC101503419, LOC101488730, LOC101503111, LOC101504760, psbN, LOC101505123, LOC101500013, LOC101496258, LOC101492027, LOC101514016, LOC101513199, LOC101490150, LOC101503516, LOC101508898, LOC101488499,
LOC101504514, psbH, LOC101515005, LOC101507920, LOC101489852, LOC101512501, petB, LOC105852674, LOC101493022, LOC101500456, LOC101504591, LOC101489673, LOC101515539, LOC101503648

Regulon: LOC101511519 targets
Product: probable WRKY transcription factor 26
